Base excision repair - Clostridium cadaveris
KEGG pathway ccaa03410
Organism: Clostridium cadaveris (Prokaryotes > Bacteria > Clostridia > Clostridium)
Derived from the reference map by orthology, which does not show that the pathway is active here.
Class: Genetic Information Processing > Replication and repair

Base excision repair (BER) is the predominant DNA damage repair pathway for the processing of small base lesions, derived from oxidation and alkylation damages. BER is normally defined as DNA repair initiated by lesion-specific DNA glycosylases and completed by either of the two sub-pathways: short-patch BER where only one nucleotide is replaced and long-patch BER where 2-13 nucleotides are replaced. Each sub-pathway of BER relies on the formation of protein complexes that assemble at the site of the DNA lesion and facilitate repair in a coordinated fashion. This process of complex formation appears to provide an increase in specificity and efficiency to the BER pathway, thereby facilitating the maintenance of genome integrity by preventing the accumulation of highly toxic repair intermediates.

## Genes
  KQH81_14105: DNA-3-methyladenine glycosylase [K03660; EC 3.2.2.-, 4.2.99.18]
  nth (KQH81_04690): endonuclease III [K10773; EC 3.2.2.-, 4.2.99.18]
  KQH81_02540: uracil-DNA glycosylase [K03648; EC 3.2.2.27]
  KQH81_00995: DNA-3-methyladenine glycosylase [K03652; EC 3.2.2.21]
  xth (KQH81_14235): exodeoxyribonuclease III [K01142; EC 3.1.11.2]
  KQH81_10210: deoxyribonuclease IV [K01151; EC 3.1.21.2]
  polA (KQH81_11395): DNA polymerase I [K02335; EC 2.7.7.7]
  recJ (KQH81_06525): single-stranded-DNA-specific exonuclease RecJ [K07462; EC 3.1.-.-]
  ligA (KQH81_13950): NAD-dependent DNA ligase LigA [K01972; EC 6.5.1.2]
